Gut microbiome atlas model msp_0024: Primary bile acid biosynthesis
Organism: Hungatella effluvii (metagenomic species pangenome msp_0024)
12 reactions.
The model file names no subsystems; reactions are grouped by the subsystem or pathway that their identifiers have in BiGG, VMH, KEGG or MetaCyc, so a group may be only a fragment of its pathway.

1. 3alpha,7alpha-Dihydroxy-5beta-cholestane:NAD+ oxidoreductase, EC 1.1.1.50, 1.1.1.53
   NADH + H+ + 7alpha-Hydroxy-5beta-cholestan-3-one -> NAD + 5beta-Cholestane-3alpha,7alpha-diol  (cytosol)

2. 3alpha,7alpha-Dihydroxy-5beta-cholestane:NADP+ oxidoreductase, EC 1.1.1.50, 1.1.1.53
   NADPH + H+ + 7alpha-Hydroxy-5beta-cholestan-3-one -> NADP + 5beta-Cholestane-3alpha,7alpha-diol  (cytosol)

3. 3alpha,7alpha,12alpha-Trihydroxy-5beta-cholestane:NAD+, EC 1.1.1.50, 1.1.1.53
   NADH + H+ + 7alpha,12alpha-Dihydroxy-5beta-cholestan-3-one -> NAD + 3alpha,7alpha,12alpha-Trihydroxycoprostane  (cytosol)

4. 3alpha,7alpha,12alpha-Trihydroxy-5beta-cholestane:NADP+, EC 1.1.1.50, 1.1.1.53
   NADPH + H+ + 7alpha,12alpha-Dihydroxy-5beta-cholestan-3-one -> NADP + 3alpha,7alpha,12alpha-Trihydroxycoprostane  (cytosol)

5. Taurocholate amidohydrolase, EC 3.5.1.24
   H2O + Taurocholate <-> Taurine + Cholate  (cytosol)

6. Choloyl-CoA:glycine N-choloyltransferase, EC 2.3.1.65
   Taurine + Choloyl-CoA -> CoA + H+ + Taurocholate  (cytosol)

7. chenodeoxycholoyltaurine amidohydrolase, EC 3.5.1.24, 3.5.1.74
   H2O + Taurochenodeoxycholate <-> Taurine + Chenodiol  (cytosol)

8. 3alpha,7alpha-dihydroxy-5beta-cholanoyl-CoA:taurineN-choloyltransferase, EC 2.3.1.65
   Taurine + Chenodeoxycholoyl-CoA <-> CoA + Taurochenodeoxycholate  (cytosol)

9. Glycochenodeoxycholate amidohydrolase, EC 3.5.1.24
   H2O + Glycochenodeoxycholate <-> Glycine + Chenodiol  (cytosol)

10. Choloyl-CoA:glycine N-choloyltransferase, EC 2.3.1.65
   Glycine + Choloyl-CoA -> CoA + H+ + Glycocholate  (cytosol)

11. Glycocholate amidohydrolase, EC 3.5.1.24
   H2O + Glycocholate <-> Glycine + Cholate  (cytosol)

12. 3alpha,7alpha-dihydroxy-5beta-cholanoyl-CoA:glycineN-choloyltransferase, EC 2.3.1.65
   Glycine + Chenodeoxycholoyl-CoA -> CoA + Glycochenodeoxycholate  (cytosol)